One subsystem of EMBL GEMs Ornatilinea apprima P3M 1, a genome-scale metabolic model of Ornatilinea apprima P3M 1: 25 reactions and 4 genes.
The model file names no subsystems; reactions are grouped by the subsystem or pathway that their identifiers have in BiGG, VMH, KEGG or MetaCyc, so a group may be only a fragment of its pathway.

reaction | equation | compartment | EC | gene rule | PMID
Acetyl-CoA C-acetyltransferase | 2 Acetyl-CoA ⇌ Acetoacetyl-CoA + CoA | cytosol | 2.3.1.9 | WP_075062481.1 | -
3-hydroxyacyl-CoA dehydrogenase (acetoacetyl-CoA) | Acetoacetyl-CoA + H+ + NADH ⇌ (S)-3-Hydroxybutanoyl-CoA + NAD+ | cytosol | 1.1.1.35 | WP_075062643.1 | -
3-hydroxyacyl-CoA dehydrogenase (acetoacetyl-CoA) | (S)-3-Hydroxybutanoyl-CoA + NAD+ → Acetoacetyl-CoA + H+ + NADH | cytosol | 1.1.1.35 | WP_075061444.1 or WP_075063731.1 | -
Acetyl-CoA carboxylase | Acetyl-CoA + ATP + Bicarbonate → ADP + H+ + Malonyl-CoA + Phosphate | cytosol | 6.4.1.2 | - | -
Malonyl-CoA-ACP transacylase | Acyl carrier protein + Malonyl-CoA ⇌ CoA + Malonyl-[acyl-carrier protein] | cytosol | 2.3.1.86 | - | -
Acyl-CoA dehydrogenase (tetradecanoyl-CoA) | FAD + Tetradecanoyl-CoA (n-C14:0CoA) ⇌ FADH2 + Trans-Tetradec-2-enoyl-CoA | cytosol | 1.3.99.3 | - | -
3-cis-2-trans-enoyl-CoA isomerase | Tetradecenoyl-CoA (n-C14:1CoA) ⇌ Trans-Tetradec-2-enoyl-CoA | cytosol | 5.3.3.8 | WP_075063731.1 | -
Acyl-CoA dehydrogenase (hexadecanoyl-CoA) | FAD + Palmitoyl-CoA (n-C16:0CoA) ⇌ FADH2 + Trans-Hexadec-2-enoyl-CoA | cytosol | 1.3.99.3 | - | -
3-cis-2-trans-enoyl-CoA isomerase | Hexadecenoyl-CoA (n-C16:1CoA) ⇌ Trans-Hexadec-2-enoyl-CoA | cytosol | 5.3.3.8 | WP_075063731.1 | -
Acyl-CoA dehydrogenase (octadecanoyl-CoA) | FAD + Stearoyl-CoA (n-C18:0CoA) ⇌ FADH2 + Trans-Octadec-2-enoyl-CoA | cytosol | - | - | -
3-cis-2-trans-enoyl-CoA isomerase | Octadecenoyl-CoA (n-C18:1CoA) ⇌ Trans-Octadec-2-enoyl-CoA | cytosol | 5.3.3.8 | WP_075063731.1 | -
3-hydroxyacyl-CoA dehydrogenase (3-oxohexanoyl-CoA) | 3-Oxohexanoyl-CoA + H+ + NADH ⇌ (S)-3-Hydroxyhexanoyl-CoA + NAD+ | cytosol | 1.1.1.35 | WP_075062643.1 | -
3-hydroxyacyl-CoA dehydrogenase (3-oxohexanoyl-CoA) | (S)-3-Hydroxyhexanoyl-CoA + NAD+ → 3-Oxohexanoyl-CoA + H+ + NADH | cytosol | 1.1.1.35 | WP_075061444.1 or WP_075063731.1 | -
3-hydroxyacyl-CoA dehydrogenase (3-oxooctanoyl-CoA) | 3-Oxooctanoyl-CoA + H+ + NADH ⇌ (S)-3-Hydroxyoctanoyl-CoA + NAD+ | cytosol | 1.1.1.35 | WP_075062643.1 | -
3-hydroxyacyl-CoA dehydrogenase (3-oxooctanoyl-CoA) | (S)-3-Hydroxyoctanoyl-CoA + NAD+ → 3-Oxooctanoyl-CoA + H+ + NADH | cytosol | 1.1.1.35 | WP_075061444.1 or WP_075063731.1 | -
3-hydroxyacyl-CoA dehydrogenase (3-oxodecanoyl-CoA) | 3-Oxodecanoyl-CoA + H+ + NADH ⇌ (S)-3-Hydroxydecanoyl-CoA + NAD+ | cytosol | 1.1.1.35 | WP_075062643.1 | -
3-hydroxyacyl-CoA dehydrogenase (3-oxodecanoyl-CoA) | (S)-3-Hydroxydecanoyl-CoA + NAD+ → 3-Oxodecanoyl-CoA + H+ + NADH | cytosol | 1.1.1.35 | WP_075061444.1 or WP_075063731.1 | -
3-hydroxyacyl-CoA dehydrogenase (3-oxododecanoyl-CoA) | 3-Oxododecanoyl-CoA + H+ + NADH ⇌ (S)-3-Hydroxydodecanoyl-CoA + NAD+ | cytosol | 1.1.1.35 | WP_075062643.1 | -
3-hydroxyacyl-CoA dehydrogenase (3-oxododecanoyl-CoA) | (S)-3-Hydroxydodecanoyl-CoA + NAD+ → 3-Oxododecanoyl-CoA + H+ + NADH | cytosol | 1.1.1.35 | WP_075061444.1 or WP_075063731.1 | -
3-hydroxyacyl-CoA dehydrogenase (3-oxotetradecanoyl-CoA) | 3-Oxotetradecanoyl-CoA + H+ + NADH ⇌ (S)-3-Hydroxytetradecanoyl-CoA + NAD+ | cytosol | 1.1.1.35 | WP_075062643.1 | -
3-hydroxyacyl-CoA dehydrogenase (3-oxotetradecanoyl-CoA) | (S)-3-Hydroxytetradecanoyl-CoA + NAD+ → 3-Oxotetradecanoyl-CoA + H+ + NADH | cytosol | 1.1.1.35 | WP_075061444.1 or WP_075063731.1 | -
3-hydroxyacyl-CoA dehydrogenase (3-oxohexadecanoyl-CoA) | 3-Oxohexadecanoyl-CoA + H+ + NADH ⇌ (S)-3-Hydroxyhexadecanoyl-CoA + NAD+ | cytosol | 1.1.1.35 | WP_075062643.1 | -
3-hydroxyacyl-CoA dehydrogenase (3-oxohexadecanoyl-CoA) | (S)-3-Hydroxyhexadecanoyl-CoA + NAD+ → 3-Oxohexadecanoyl-CoA + H+ + NADH | cytosol | 1.1.1.35 | WP_075061444.1 or WP_075063731.1 | -
3-hydroxyacyl-CoA dehydrogenase (3-oxooctadecanoyl-CoA), peroxisomal | 3-Oxooctadecanoyl-CoA + H+ + NADH ⇌ (S)-3-Hydroxyoctadecanoyl-CoA + NAD+ | cytosol | 1.1.1.35 | WP_075062643.1 | -
3-hydroxyacyl-CoA dehydrogenase (3-oxooctadecanoyl-CoA) | (S)-3-Hydroxyoctadecanoyl-CoA + NAD+ → 3-Oxooctadecanoyl-CoA + H+ + NADH | cytosol | 1.1.1.35 | WP_075063731.1 | -

Subsystem: Membrane Lipid Metabolism